DTTP biosynthesis in Urocolius indicus

Class: Pyrimidine metabolism. Proteins placed by automatic annotation (unreviewed entries).

Member: thymidylate synthase (EC 2.1.1.45). Genes: Tyms (UROIND_R10489, A0A852L847)
  dUMP + (6R)-5,10-methylene-5,6,7,8-tetrahydrofolate = 7,8-dihydrofolate + dTMP [RHEA:12104]
